L-isoleucine biosynthesis in Rhodovulum strictum

Class: Amino-acid biosynthesis. Proteins placed by automatic annotation (unreviewed entries).

Sub-pathway: 2-oxobutanoate from L-threonine
Step 1 of 1: threonine ammonia-lyase (EC 4.3.1.19). Genes: ilvA (GH815_02565, A0A844B659)
  L-threonine = 2-oxobutanoate + NH4(+) [RHEA:22108]

Sub-pathway: 2-oxobutanoate from pyruvate
Step 1 of 3: (R)-citramalate synthase (EC 2.3.3.21). Genes: GH815_04200 (A0A844BJK9)
  pyruvate + acetyl-CoA + H2O = (3R)-citramalate + CoA + H(+) [RHEA:19045]

Sub-pathway: L-isoleucine from 2-oxobutanoate
Step 1 of 4: acetolactate synthase (EC 2.2.1.6). Genes: ilvN (GH815_05460, A0A844B7R4), GH815_05455 (A0A844BHJ7)
  2 pyruvate + H(+) = (2S)-2-acetolactate + CO2 [RHEA:25249]
Step 2 of 4: ketol-acid reductoisomerase (NADP(+)) (EC 1.1.1.86); ketol-acid reductoisomerase [NAD(P)(+)] (EC 1.1.1.383). Genes: ilvC (GH815_07440, A0A844B8T1)
  (2R)-2,3-dihydroxy-3-methylbutanoate + NADP(+) = (2S)-2-acetolactate + NADPH + H(+) [RHEA:22068]
  (2R,3R)-2,3-dihydroxy-3-methylpentanoate + NADP(+) = (S)-2-ethyl-2-hydroxy-3-oxobutanoate + NADPH + H(+) [RHEA:13493]
Step 3 of 4: dihydroxy-acid dehydratase (EC 4.2.1.9). Genes: ilvD (GH815_08245, A0A844BIV6)
  (2R)-2,3-dihydroxy-3-methylbutanoate = 3-methyl-2-oxobutanoate + H2O [RHEA:24809]
  (2R,3R)-2,3-dihydroxy-3-methylpentanoate = (S)-3-methyl-2-oxopentanoate + H2O [RHEA:27694]
Step 4 of 4: branched-chain-amino-acid transaminase (EC 2.6.1.42). Genes: ilvE (GH815_14860, A0A844BIH6)
  L-isoleucine + 2-oxoglutarate = (S)-3-methyl-2-oxopentanoate + L-glutamate [RHEA:24801]
  L-valine + 2-oxoglutarate = 3-methyl-2-oxobutanoate + L-glutamate [RHEA:24813]
  L-leucine + 2-oxoglutarate = 4-methyl-2-oxopentanoate + L-glutamate [RHEA:18321]
